Tp4g22560 targets
Thellungiella parvula, PlantRegMap

Method: promoter motif matches that lie in conserved elements or pass the FunTFBS conservation filter

Targets with a functional binding site (FunTFBS) (13):
Tp1g10700, Tp4g02420, Tp1g01410, Tp5g03690, Tp1g29360, Tp3g10970, Tp2g14010, Tp1g40280, Tp5g16880, Tp4g30020, Tp4g04970, Tp3g07710, Tp3g19070

Targets with a motif in a conserved element (289):
Tp4g01040, Tp4g12640, Tp4g14930, Tp5g14040, Tp4g14920, Tp7g18180, Tp7g32760, Tp5g32640, Tp6g15460, Tp3g03710, Tp3g10840, Tp7g16100, Tp1g36030, Tp1g05570, Tp6g02400, Tp2g07710, Tp2g12390, Tp5g35950, Tp5g24830, Tp5g26790, Tp5g31980, Tp2g08780, Tp4g27350, Tp6g27770, Tp7g11500,
Tp4g28300, Tp1g28860, Tp5g15770, Tp2g02780, Tp6g25040, Tp3g20360, Tp7g17900, Tp6g22370, Tp1g13220, Tp6g13300, Tp3g16520, Tp4g19510, Tp4g22080, Tp2g18250, Tp1g09540, Tp1g12390, Tp1g41460, Tp5g15650, Tp1g28550, Tp2g12400, Tp7g34130, Tp6g36490, Tp3g15490, Tp5g12980, Tp5g10140,
Tp4g13930, Tp7g27360, Tp3g08810, Tp3g11500, Tp4g05560, Tp2g29450, Tp6g22800, Tp5g35980, Tp1g24670, Tp1g21790, Tp7g20890, Tp7g14200, Tp6g00300, Tp2g19390, Tp3g33100, Tp1g00090, Tp7g23580, Tp3g21170, Tp4g24890, Tp2g19820, Tp2g16340, Tp3g05140, Tp2g04570, Tp5g33740, Tp3g00560,
Tp3g02600, Tp7g13990, Tp6g16000, Tp1g38030, Tp6g30420, Tp2g29430, Tp5g10000, Tp1g39640, Tp6g39170, Tp5g34060, Tp6g03890, Tp1g00790, Tp5g26500, Tp1g07360, Tp3g00430, Tp1g19140, Tp7g37130, Tp3g30100, Tp3g33050, Tp5g05800, Tp5g08290, Tp5g34280, Tp5g01180, Tp1g10280, Tp6g18910,
Tp4g21490, Tp2g27630, Tp4g19870, Tp5g24170, Tp3g00030, Tp1g12060, Tp4g18450, Tp6g30920, Tp5g34140, Tp2g12650, Tp1g28870, Tp2g30400, Tp1g10810, Tp3g08000, Tp6g34090, Tp1g07480, Tp5g08530, Tp5g25260, Tp2g20820, Tp6g14290, Tp4g05210, Tp5g29250, Tp4g19380, Tp7g32480, Tp1g07460,
Tp7g28270, Tp7g03540, Tp1g03030, Tp5g22330, Tp6g29470, Tp6g21960, Tp1g00160, Tp3g06840, Tp6g34860, Tp6g31350, Tp4g02790, Tp7g12110, Tp6g19940, Tp1g18260, Tp4g27470, Tp5g26970, Tp3g00180, Tp6g34540, Tp6g40800, Tp7g20470, Tp3g16280, Tp4g29050, Tp4g22300, Tp5g17930, Tp1g27100,
Tp5g35090, Tp6g17980, Tp5g09680, Tp5g09480, Tp5g12900, Tp1g21660, Tp6g01540, Tp2g22750, Tp5g30480, Tp7g37450, Tp5g00890, Tp6g01310, Tp6g05330, Tp2g18970, Tp6g27940, Tp5g09320, Tp1g28240, Tp5g11590, Tp2g04560, Tp5g13150, Tp7g37000, Tp3g17800, Tp7g12200, Tp7g00460, Tp7g25960,
Tp4g21580, Tp1g24780, Tp3g14510, Tp2g29120, Tp7g22230, Tp6g38220, Tp6g36920, Tp2g26710, Tp6g38960, Tp6g31040, Tp1g00360, Tp1g17820, Tp6g28900, Tp6g12970, Tp1g21690, Tp1g04610, Tp3g19320, Tp7g19560, Tp5g01790, Tp3g22330, Tp1g01870, Tp3g33740, Tp7g35880, Tp2g14490, Tp6g22570,
Tp1g01920, Tp1g08340, Tp6g19710, Tp4g03950, Tp3g33060, Tp1g05450, Tp5g08470, Tp3g16730, Tp4g03100, Tp2g03350, Tp5g29490, Tp1g27980, Tp3g10020, Tp1g01650, Tp7g16360, Tp3g06310, Tp4g17740, Tp1g23400, Tp2g11900, Tp2g12680, Tp3g22730, Tp1g16660, Tp5g05680, Tp5g35080, Tp1g07780,
Tp7g37390, Tp7g00180, Tp2g00340, Tp3g03250, Tp5g08920, Tp7g35870, Tp3g17170, Tp6g25330, Tp7g24850, Tp3g01270, Tp6g27850, Tp6g09920, Tp3g07960, Tp6g40490, Tp6g39720, Tp5g00030, Tp5g31970, Tp2g13790, Tp2g22740, Tp4g27550, Tp3g08360, Tp3g00700, Tp7g31350, Tp3g17280, Tp4g21080,
Tp2g17910, Tp6g32760, Tp1g12050, Tp6g17990, Tp7g37140, Tp5g26480, Tp3g10950, Tp1g00020, Tp5g21750, Tp6g38810, Tp6g08030, Tp1g17830, Tp5g33680, Tp3g09360, Tp5g29260, Tp3g29900, Tp1g38150, Tp6g09730, Tp5g26600, Tp4g23210, Tp2g10480, Tp1g18660, Tp3g18030, Tp1g23640, Tp5g05020,
Tp7g31980, Tp1g16450, Tp6g15570, Tp7g18020, Tp5g12710, Tp4g23920, Tp1g08320, Tp5g29070, Tp6g25690, Tp5g35170, Tp2g16430, Tp6g36670, Tp6g38190, Tp3g06480
